LPS core biosynthesis in Marinobacter persicus

Class: Bacterial outer membrane biogenesis. Proteins placed by automatic annotation (unreviewed entries).

Member: lipid IVA 3-deoxy-D-manno-octulosonic acid transferase (EC 2.4.99.12). Genes: SAMN05216429_11179 (A0A1I3X829)
  lipid IVA (E. coli) + CMP-3-deoxy-beta-D-manno-octulosonate = alpha-Kdo-(2->6)-lipid IVA (E. coli) + CMP + H(+) [RHEA:28066]
Member: 3-deoxy-D-manno-octulosonic acid kinase (EC 2.7.1.166). Genes: kdkA (SAMN05216429_11199, A0A1I3X9G2)
  an alpha-Kdo-(2->6)-lipid IVA + ATP = a 4-O-phospho-alpha-Kdo-(2->6)-lipid IVA + ADP + H(+) [RHEA:74271]
